PpGpp biosynthesis in Anaerosacchariphilus polymeriproducens

Class: Purine metabolism. Proteins placed by automatic annotation (unreviewed entries).

Sub-pathway: ppGpp from GTP
Step 1 of 2: GTP diphosphokinase (EC 2.7.6.5). Genes: DWV06_06535 (A0A371AWI5)
  GTP + ATP = guanosine 3'-diphosphate 5'-triphosphate + AMP [RHEA:22088]

Not placed at a step:
Other members. Genes: DWV06_00895 (A0A371AZQ7)
